# Protein export - Synechocystis sp. PCC 6803
KEGG pathway syn03060
Organism: Synechocystis sp. PCC 6803 (Prokaryotes > Bacteria > Cyanobacteriota > Synechocystis)
The steps and any description are KEGG's general ones. This genome's genes are matched to them by orthology.
Class: Genetic Information Processing > Folding, sorting and degradation

The protein export is the active transport of proteins from the cytoplasm to the exterior of the cell, or to the periplasmic compartment in Gram-negative bacteria. The sec dependent pathway is the general protein export system that transports newly synthesized proteins into or across the cell membrane. The translocation channel is formed from a conserved trimeric membrane protein complex, called the Sec61/SecY complex. The twin-arginine translocation (Tat) pathway is another protein transport system that transports folded proteins in bacteria, archaea, and chloroplasts. Many Tat systems comprise three functionally different membrane proteins, TatA, TatB, and TatC, but TatA and TatE seem to have overlapping functions, with TatA having by far the more important role.

Genes:
- secY (sll1814): preprotein translocase SecY subunit [K03076]
- secE (ssl3335): secretory protein; SecE [K03073]
- ycf47 (ssr3307): hypothetical protein [K03075]
- secD (slr0774): protein-export membrane protein; SecD [K03072]
- secF (slr0775): protein-export membrane protein; SecF [K03074]
- slr1471: inner membrane protein [K03217]
- secA (sll0616): preprotein translocase SecA subunit [K03070; EC 7.4.2.8]
- ffh (slr1531): signal recognition particle protein [K03106; EC 3.6.5.4]
- ftsY (slr2102): cell division protein; FtsY [K03110]
- sll0086: hypothetical protein [K01551; EC 7.3.2.7, 7.3.-.-]
- slr1046: hypothetical protein [K03116]
- ssl2823: hypothetical protein [K03116]
- ycf43 (sll0194): hypothetical protein [K03118]
- lepB (sll0716): leader peptidase I [K03100; EC 3.4.21.89]
- lepB (slr1377): leader peptidase I [K03100; EC 3.4.21.89]
- lspA (slr1366): lipoprotein signal peptidase [K03101; EC 3.4.23.36]
